Glycogen metabolism in Vespula vulgaris

Class: Glycan biosynthesis. Proteins placed by automatic annotation (unreviewed entries).

Other members. Genes: HZH66_001181 (A0A834KTY5)
